A KEGG organism pathway
Organism: Brachyspira hyodysenteriae ATCC 27164 (Prokaryotes > Bacteria > Spirochaetota > Brachyspira)
Derived from the reference map by orthology, which does not show that the pathway is active here.

Reactions:
  Glutathione => Glutathione disulfide. Hydrogen peroxide + 2 Glutathione <=> Glutathione disulfide + 2 H2O (R00274, EC 1.11.1.9). Catalysed by glutathione peroxidase: BHYOB78_04490.
  Glutathione => Cys-Gly + L-Glutamate. Glutathione + H2O <=> Cys-Gly + L-Glutamate (R00494, EC 3.4.19.13). Catalysed by gamma-glutamyltranspeptidase / glutathione hydrolase: BHYOB78_12190.
  Cys-Gly => Glycine + L-Cysteine. Cys-Gly + H2O <=> L-Cysteine + Glycine (R00899, EC 3.4.11.1, 3.4.13.-). Catalysed by leucyl aminopeptidase: BHYOB78_08725; dipeptidase D: BHYOB78_00405.
  Glutathione + L-Amino acid => (5-L-Glutamyl)-L-amino acid + Cys-Gly. Glutathione + L-Amino acid <=> Cys-Gly + (5-L-Glutamyl)-L-amino acid (R01262, EC 2.3.2.2). Catalysed by gamma-glutamyltranspeptidase / glutathione hydrolase: BHYOB78_12190.
  R-S-Glutathione => R-S-Cysteinylglycine + L-Glutamate. R-S-Glutathione + H2O <=> R-S-Cysteinylglycine + L-Glutamate (R03916, EC 2.3.2.2). Catalysed by gamma-glutamyltranspeptidase / glutathione hydrolase: BHYOB78_12190.
  R-S-Cysteinylglycine => S-Substituted L-cysteine + Glycine. R-S-Cysteinylglycine + H2O <=> S-Substituted L-cysteine + Glycine (R04951, EC 3.4.11.1, 3.4.13.-). Catalysed by leucyl aminopeptidase: BHYOB78_08725; dipeptidase D: BHYOB78_00405.

This pathway is Glutathione metabolism - Brachyspira hyodysenteriae ATCC 27164.
KEGG pathway bhd00480
Class: Metabolism > Metabolism of other amino acids
